1476577.3 (emmamglass/ProbioticsAndWomensHealth): Transport
Organism: Nanosynbacter lyticus
46 reactions.
The model file names no subsystems; reactions are grouped by the subsystem or pathway that their identifiers have in BiGG, VMH, KEGG or MetaCyc, so a group may be only a fragment of its pathway.

reaction | equation | compartment | EC | gene rule | PMID
rxn10867_c: Nicotinamide Transport | Nicotinamide [extracellular] <-> Nicotinamide [cytosol] | several | - | - | -
rxn44825_c: Cotransport of L-histidine and H+ | 2 H+ [extracellular] + 2 L-Histidine [extracellular] <-> 2 L-Histidine [cytosol] + 2 H+ [cytosol] | several | - | - | -
rxn30509_c: Oxaloacetate Decarboxylase (na pump) | Oxaloacetate [extracellular] + 2 Na+ [extracellular] + H+ [extracellular] <-> 2 Na+ [cytosol] + CO2 [cytosol] + Pyruvate [cytosol] | several | - | - | -
rxn09339_c: L-tyrosine transport via diffusion (extracellular to periplasm) | L-Tyrosine [extracellular] <-> L-Tyrosine [cytosol] | several | - | - | -
rxn05149_c: Abc-Type Manganese Permease Complex | Mn2+ [extracellular] + H2O [extracellular] + ATP [cytosol] <-> Mn2+ [cytosol] + ADP [cytosol] + Phosphate [cytosol] + H+ [cytosol] | several | 3.6.3.35, 3.A.1.15.-, 7.2.2.c | - | -
rxn08241_c: cobalt (Co+2) transport via diffusion (extracellular to periplasm) | Co2+ [extracellular] <-> Co2+ [cytosol] | several | - | - | -
rxn05627_c: nitrate transport in via proton symport | Nitrate [extracellular] + H+ [extracellular] <-> Nitrate [cytosol] + H+ [cytosol] | several | - | - | -
rxn09306_c: L-threonine  via sodium symport (periplasm) | L-Threonine [extracellular] + Na+ [extracellular] <-> L-Threonine [cytosol] + Na+ [cytosol] | several | - | - | -
rxn13097_c: Vitamin B6 Transport (Plasma Membrane) | Pyridoxol [extracellular] <-> Pyridoxol [cytosol] | several | - | - | -
rxn47471_c: Cotransport of L-methionine and H+ | 2 L-Methionine [extracellular] + 2 H+ [extracellular] <-> 2 L-Methionine [cytosol] + 2 H+ [cytosol] | several | - | - | -
rxn05169_c: Atp Phosphohydrolase (Polar-Amino-Acid-Importing) | L-Threonine [extracellular] + H2O [extracellular] + ATP [cytosol] -> ADP [cytosol] + Phosphate [cytosol] + H+ [cytosol] + L-Threonine [cytosol] | several | 3.6.3.21 | - | -
rxn08186_c: calcium (Ca+2) transport via diffusion (extracellular to periplasm) | Ca2+ [extracellular] <-> Ca2+ [cytosol] | several | - | - | -
rxn12615_c: Oxalate transport via proton symport | Oxalate [extracellular] + 2 H+ [extracellular] <-> 2 H+ [cytosol] + Oxalate [cytosol] | several | - | - | -
rxn08293_c: deoxyadenosine transport via diffusion (extracellular to periplasm) | Deoxyadenosine [extracellular] <-> Deoxyadenosine [cytosol] | several | - | - | -
rxn08317_c: deoxycytidine transport via diffusion (extracellular to periplasm) | Deoxycytidine [extracellular] <-> Deoxycytidine [cytosol] | several | - | - | -
rxn47859_c: Cotransport of L-alanine and H+ | 2 L-Alanine [extracellular] + 2 H+ [extracellular] <-> 2 L-Alanine [cytosol] + 2 H+ [cytosol] | several | - | - | -
rxn40745_c: Cotransport of L-phenylalanine and H+ | 2 L-Phenylalanine [extracellular] + 2 H+ [extracellular] <-> 2 L-Phenylalanine [cytosol] + 2 H+ [cytosol] | several | - | - | -
rxn08535_c: Fructose transport via PEP:Pyr PTS (f6p generating) (periplasm) | D-Fructose [extracellular] + Phosphoenolpyruvate [cytosol] -> Pyruvate [cytosol] + D-fructose-6-phosphate [cytosol] | several | - | - | -
rxn09300_c: Thiamine transport via diffusion (extracellular to periplasm) | Thiamin [extracellular] <-> Thiamin [cytosol] | several | - | - | -
rxn05222_c: tryptophan uptake | L-Tryptophan [extracellular] <-> L-Tryptophan [cytosol] | several | - | - | -
rxn05224_c: Riboflavin permease | Riboflavin [extracellular] <-> Riboflavin [cytosol] | several | - | - | -
rxn09166_c: Pantothenate transport via diffusion (extracellular to periplasm) | PAN [extracellular] <-> PAN [cytosol] | several | - | - | -
rxn10144_c: Atp Phosphohydrolase (Polar-Amino-Acid-Importing) | L-Asparagine [extracellular] + H2O [extracellular] + ATP [cytosol] -> ADP [cytosol] + Phosphate [cytosol] + H+ [cytosol] + L-Asparagine [cytosol] | several | 3.6.3.21 | - | -
rxn29888_c: Folate Transport (Plasma Membrane) | Folate [extracellular] <-> Folate [cytosol] | several | - | - | -
rxn47074_c: Cotransport of L-cysteine and H+ | 2 H+ [extracellular] + 2 L-Cysteine [extracellular] <-> 2 H+ [cytosol] + 2 L-Cysteine [cytosol] | several | - | - | -
rxn29082_c: TRANS-RXN-227.cm | Citrulline [extracellular] <-> Citrulline [cytosol] | several | - | - | -
rxn09228_c: ribose transport via diffusion (extracellular to periplasm) | D-Ribose [extracellular] <-> D-Ribose [cytosol] | several | - | - | -
rxn08610_c: D-gluconate transport via diffusion (extracellular to periplasm) | GLCN [extracellular] <-> GLCN [cytosol] | several | - | - | -
rxn12363_c: gluconate permease | PQQH2 [extracellular] + GLCN [extracellular] <-> 2 H+ [cytosol] + Pyrroloquinoline-quinone [cytosol] + GLCN [cytosol] | several | - | - | -
rxn29122_c: TRANS-RXN0-240.cp | BIOT [extracellular] <-> BIOT [cytosol] | several | - | - | -
rxn05651_c: sulfate transport in via proton symport | Sulfate [extracellular] + H+ [extracellular] <-> Sulfate [cytosol] + H+ [cytosol] | several | 2.A.53.-.- | - | -
rxn08233_c: Chloride/Proton Antiport | 2 Cl- [extracellular] + H+ [extracellular] <-> H+ [cytosol] + 2 Cl- [cytosol] | several | - | - | -
rxn08922_c: magnesium (Mg+2) transport via diffusion (extracellular to periplasm) | Mg [extracellular] <-> Mg [cytosol] | several | 1.A.35.-.- | - | -
rxn46442_c | H+ [extracellular] + Malonate [extracellular] + Na+ [extracellular] <-> Acetate [cytosol] + CO2 [cytosol] + Na+ [cytosol] | several | 7.2.4.d | - | -
rxn31584_c: Light_rxn_1 | 2 NADPH [cytosol] + O2 [cytosol] + 14 H+ [cytosol] -> 2 H2O [extracellular] + 2 NADP [cytosol] + 12 H+ [extracellular] | several | - | - | -
rxn31585_c: Light_rxn_2 | 3 ADP [cytosol] + 3 Phosphate [extracellular] + 14 H+ [extracellular] <-> 3 H2O [cytosol] + 3 ATP [cytosol] + 11 H+ [cytosol] | several | - | - | -
rxn05168_c: Nonpolar-Amino-Acid-Transporting Atpase | L-Valine [extracellular] + H2O [extracellular] + ATP [cytosol] -> ADP [cytosol] + Phosphate [cytosol] + H+ [cytosol] + L-Valine [cytosol] | several | 3.6.3.22 | - | -
rxn46214_c: Cotransport of L-leucine and H+ | 2 H+ [extracellular] + 2 L-Leucine [extracellular] <-> 2 H+ [cytosol] + 2 L-Leucine [cytosol] | several | - | - | -
rxn32502_c: - | L-Glutamate [extracellular] + L-Proline [extracellular] <-> L-Glutamate [cytosol] + L-Proline [cytosol] | several | - | - | -
rxn09865_c: aspartate-glutamate peroxisomal shuttle | L-Glutamate [extracellular] + L-Aspartate [extracellular] <-> L-Glutamate [cytosol] + L-Aspartate [cytosol] | several | - | - | -
rxn05560_c: D-fructose transport via PEP:Pyr PTS | D-Fructose [extracellular] + Phosphoenolpyruvate [cytosol] -> Pyruvate [cytosol] + D-fructose-1-phosphate [cytosol] | several | - | - | -
rxn05244_c: Trans-Rxnbwi-115637.Ce.Maizeexp.Ile_Ile | H+ [extracellular] + L-Isoleucine [extracellular] <-> H+ [cytosol] + L-Isoleucine [cytosol] | several | - | - | -
rxn42988_c: Cotransport of L-serine and H+ | 2 L-Serine [extracellular] + 2 H+ [extracellular] <-> 2 L-Serine [cytosol] + 2 H+ [cytosol] | several | - | - | -
rxn05305_c: L-Lysine Transport Out Via Proton Antiport Reversible | L-Lysine [extracellular] + H+ [extracellular] <-> L-Lysine [cytosol] + H+ [cytosol] | several | - | - | -
rxn27379_c: sodium independent glutamine/arginine exchange | L-Arginine [extracellular] + L-Glutamine [extracellular] <-> L-Arginine [cytosol] + L-Glutamine [cytosol] | several | - | - | -
rxn42058_c: Cotransport of L-glycine and H+ | 2 Glycine [extracellular] + 2 H+ [extracellular] <-> 2 Glycine [cytosol] + 2 H+ [cytosol] | several | - | - | -